Carbon fixation in photosynthetic organisms - Dehalogenimonas formicexedens
KEGG pathway dfo00710
Organism: Dehalogenimonas formicexedens (Prokaryotes > Bacteria > Chloroflexota > Dehalogenimonas)
The steps and any description are KEGG's general ones. This genome's genes are matched to them by orthology.
Class: Metabolism > Energy metabolism

## Reductive pentose phosphate cycle (Calvin cycle) (module M00165, partly present)
(1) CO2 + D-Ribulose 1,5-bisphosphate => 3-Phospho-D-glycerate. Reaction R00024. No gene is listed for this step.
(2) 3-Phospho-D-glycerate => 3-Phospho-D-glyceroyl phosphate. Reaction R01512. No gene is listed for this step.
(3) 3-Phospho-D-glyceroyl phosphate => D-Glyceraldehyde 3-phosphate. D-Glyceraldehyde 3-phosphate + Orthophosphate + NAD+ <=> 3-Phospho-D-glyceroyl phosphate + NADH + H+ (R01061, EC 1.2.1.12, 1.2.1.59). Catalysed by glyceraldehyde 3-phosphate dehydrogenase (phosphorylating): gapA (Dform_00972); glyceraldehyde-3-phosphate dehydrogenase (NAD(P)+) (phosphorylating): gap2 (Dform_01359). Alternatively: D-Glyceraldehyde 3-phosphate + Orthophosphate + NADP+ <=> 3-Phospho-D-glyceroyl phosphate + NADPH + H+ (R01063, EC 1.2.1.59). Catalysed by glyceraldehyde-3-phosphate dehydrogenase (NAD(P)+) (phosphorylating): gap2.
(4) D-Glyceraldehyde 3-phosphate <=> Glycerone phosphate (R01015, EC 5.3.1.1). Catalysed by triosephosphate isomerase (TIM): tpiA (Dform_00838).
(5) D-Glyceraldehyde 3-phosphate + Glycerone phosphate => D-Fructose 1,6-bisphosphate. Reaction R01068. No gene is listed for this step.
(6) D-Fructose 1,6-bisphosphate => D-Fructose 6-phosphate. Reaction R00762. No gene is listed for this step.
(7) D-Fructose 6-phosphate + D-Glyceraldehyde 3-phosphate <=> D-Erythrose 4-phosphate + D-Xylulose 5-phosphate (R01067, EC 2.2.1.1). Catalysed by transketolase: tktA|tktB (Dform_00796).
(8) D-Erythrose 4-phosphate + Glycerone phosphate => Sedoheptulose 1,7-bisphosphate. Reaction R01829. No gene is listed for this step.
(9) From the product of step 7: D-Erythrose 4-phosphate + D-Fructose 6-phosphate => Sedoheptulose 7-phosphate + D-Glyceraldehyde 3-phosphate. Sedoheptulose 7-phosphate + D-Glyceraldehyde 3-phosphate <=> D-Erythrose 4-phosphate + D-Fructose 6-phosphate (R08575, EC 2.2.1.2). Catalysed by transaldolase: talA|talB (Dform_02098).
(10) From the product of step 8: Sedoheptulose 1,7-bisphosphate => Sedoheptulose 7-phosphate. Reaction R01845. No gene is listed for this step.
(11) Sedoheptulose 7-phosphate + D-Glyceraldehyde 3-phosphate <=> D-Ribose 5-phosphate + D-Xylulose 5-phosphate (R01641, EC 2.2.1.1). Catalysed by transketolase: tktA|tktB.
(12) D-Ribose 5-phosphate <=> D-Ribulose 5-phosphate (R01056, EC 5.3.1.6). Catalysed by ribose 5-phosphate isomerase B: rpiB (Dform_00724), rpiB (Dform_00795).
(13) From the product of step 11: D-Xylulose 5-phosphate => D-Ribulose 5-phosphate. D-Ribulose 5-phosphate <=> D-Xylulose 5-phosphate (R01529, EC 5.1.3.1). Catalysed by ribulose-phosphate 3-epimerase: rpe (Dform_00794).
(14) D-Ribulose 5-phosphate => D-Ribulose 1,5-bisphosphate. Reaction R01523. No gene is listed for this step.

## Further reactions
  Oxaloacetate => (S)-Malate. (S)-Malate + NAD+ <=> Oxaloacetate + NADH + H+ (R00342, EC 1.1.1.37). Catalysed by malate dehydrogenase: mdh (Dform_01254).
